Organism: Streptomyces vietnamensis. Proteins placed by automatic annotation (unreviewed entries).

Sub-pathway: chorismate from D-erythrose 4-phosphate and phosphoenolpyruvate
Step 1 of 7: 3-deoxy-7-phosphoheptulonate synthase (EC 2.5.1.54). Genes: SVTN_10285 (A0A0B5IAU8)
  D-erythrose 4-phosphate + phosphoenolpyruvate + H2O = 7-phospho-2-dehydro-3-deoxy-D-arabino-heptonate + phosphate [RHEA:14717]
Step 2 of 7: 3-dehydroquinate synthase (EC 4.2.3.4). Genes: aroB (SVTN_06830, A0A0B5HUM0)
  7-phospho-2-dehydro-3-deoxy-D-arabino-heptonate = 3-dehydroquinate + phosphate [RHEA:21968]
Step 3 of 7: 3-dehydroquinate dehydratase (EC 4.2.1.10). Genes: aroQ (SVTN_06825, A0A0B5HPY9), aroQ (SVTN_37115, A0A0B5I958)
  3-dehydroquinate = 3-dehydroshikimate + H2O [RHEA:21096]
Step 4 of 7: shikimate dehydrogenase (NADP(+)) (EC 1.1.1.25); quinate/shikimate dehydrogenase [NAD(P)(+)] (EC 1.1.1.282); quinate/shikimate dehydrogenase (NAD(+)) (EC 1.1.1.24). Genes: aroE (SVTN_37120, A0A0B5IEZ3)
  shikimate + NADP(+) = 3-dehydroshikimate + NADPH + H(+) [RHEA:17737]
  shikimate + NAD(+) = 3-dehydroshikimate + NADH + H(+) [RHEA:17741]
  L-quinate + NAD(+) = 3-dehydroquinate + NADH + H(+) [RHEA:22364]
Step 5 of 7: shikimate kinase (EC 2.7.1.71). Genes: aroK (SVTN_06835, A0A0B5I124)
  shikimate + ATP = 3-phosphoshikimate + ADP + H(+) [RHEA:13121]
Step 6 of 7: 3-phosphoshikimate 1-carboxyvinyltransferase (EC 2.5.1.19). Genes: aroA (SVTN_25260, A0A0B5I9T5), aroA (SVTN_27480, A0A0B5IGS5)
  3-phosphoshikimate + phosphoenolpyruvate = 5-O-(1-carboxyvinyl)-3-phosphoshikimate + phosphate [RHEA:21256]
Step 7 of 7: chorismate synthase (EC 4.2.3.5). Genes: aroC (SVTN_06840, A0A0B5I3I7)
  5-O-(1-carboxyvinyl)-3-phosphoshikimate = chorismate + phosphate [RHEA:21020]

Pathway: chorismate biosynthesis (metabolic intermediate biosynthesis) in Streptomyces vietnamensis.
